EMBL GEMs Jiangella muralis DSM 45357: Alternate Carbon Metabolism
Organism: Jiangella muralis DSM 45357
114 reactions and 121 genes.
The model file names no subsystems; reactions are grouped by the subsystem or pathway that their identifiers have in BiGG, VMH, KEGG or MetaCyc, so a group may be only a fragment of its pathway.

1. S-Propane-1,2-diol facilitated transport (12PPDt)
   (S)-Propane-1,2-diol [extracellular space] ⇌ (S)-Propane-1,2-diol [cytosol]
   Genes: WP_053207721.1

2. 3-hydroxycinnamate hydroxylase (3HCINNMH), EC 1.14.13.127
   3-hydroxycinnamic acid + H+ + NADH + O2 → 2,3-dihydroxicinnamic acid + H2O + NAD+  (cytosol)
   Genes: WP_053206634.1

3. 2,3-dihydroxycinnamate 1,2-dioxygenase (DHCINDO), EC 1.13.11.16
   2,3-dihydroxicinnamic acid + O2 → H+ + 2-hydroxy-6-ketononatrienedioate  (cytosol)
   Genes: WP_053204165.1 or WP_053204444.1

4. 2-hydroxy-6-ketononotrienedioate hydrolase (HKNTDH), EC 3.7.1.14
   H2O + 2-hydroxy-6-ketononatrienedioate → Fumarate + H+ + 2-Oxopent-4-enoate  (cytosol)
   Genes: WP_053207602.1

5. 2-oxopent-4-enoate hydratase (OP4ENH), EC 4.2.1.80
   H2O + 2-Oxopent-4-enoate → 4-Hydroxy-2-oxopentanoate  (cytosol)

6. 4-hydroxy-2-oxopentanoate aldolase (HOPNTAL), EC 4.1.3.39
   4-Hydroxy-2-oxopentanoate → Acetaldehyde + Pyruvate  (cytosol)

7. Aldehyde dehydrogenase (acetaldehyde, NAD) (ALDD2x), EC 1.2.1.5
   Acetaldehyde + H2O + NAD+ → Acetate + 2 H+ + NADH  (cytosol)
   Genes: WP_053207003.1 or WP_083458984.1 or WP_083460315.1

8. Aldehyde dehydrogenase (acetaldehyde, NADP) (ALDD2y), EC 1.2.1.5
   Acetaldehyde + H2O + NADP+ → Acetate + 2 H+ + NADPH  (cytosol)
   Genes: WP_053207003.1

9. Methylisocitrate lyase (MCITL2), EC 4.1.3.30
   Methylisocitrate ⇌ Pyruvate + Succinate  (cytosol)
   Genes: WP_053207542.1

10. 3-oxoacid CoA-transferase (Succinyl-CoA: 3-methylbutanoate) (OCOAT2r)
   Succinyl-CoA + 3-Methylbutanoic acid ⇌ Succinate + Isovaleryl-CoA  (cytosol)

11. 4-methyl-2-oxopentaoate dehydrogenase (ferredoxin) (VOR1b)
   4-Methyl-2-oxopentanoate + CoA + Ferredoxin (oxidized form 4:2) ⇌ CO2 + H+ + Isovaleryl-CoA + Ferredoxin (reduced form 4:2)  (cytosol)

12. Pyruvate synthase (POR3b)
   2-Oxobutanoate + CoA + Ferredoxin (oxidized form 4:2) ⇌ CO2 + H+ + Propanoyl-CoA + Ferredoxin (reduced form 4:2)  (cytosol)

13. 2-methylcitrate synthase (MCITS), EC 2.3.3.5
   H2O + Oxaloacetate + Propanoyl-CoA → 2-Methylcitrate + CoA + H+  (cytosol)

14. 2-methylcitrate dehydratase (MCITD), EC 4.2.1.79
   2-Methylcitrate → Cis-2-Methylaconitate + H2O  (cytosol)

15. 2-methylisocitrate dehydratase (MICITDr), EC 4.2.1.99
   Cis-2-Methylaconitate + H2O ⇌ Methylisocitrate  (cytosol)
   Genes: WP_053207639.1

16. 3-(3-hydroxy-phenyl)propionate hydroxylase (3HPPPNH), EC 1.14.13.127
   3-(3-hydroxy-phenyl)propionate + H+ + NADH + O2 → 3-(2,3-Dihydroxyphenyl)propanoate + H2O + NAD+  (cytosol)
   Genes: WP_053206634.1

17. 2,3-dihydroxypheylpropionate 1,2-dioxygenase (HPPPNDO), EC 1.13.11.16
   3-(2,3-Dihydroxyphenyl)propanoate + O2 → H+ + 2-Hydroxy-6-oxonona-2,4-diene-1,9-dioate  (cytosol)
   Genes: WP_053204165.1 or WP_053204444.1

18. 2-hydroxy-6-ketonona-2,4-dienedioic acid hydrolase (HKNDDH), EC 3.7.1.14
   H2O + 2-Hydroxy-6-oxonona-2,4-diene-1,9-dioate → H+ + 2-Oxopent-4-enoate + Succinate  (cytosol)
   Genes: WP_053207602.1

19. 5-dehydro-D-gluconate reductase (5DGLCNR), EC 1.1.1.69
   5-Dehydro-D-gluconate + H+ + NADPH ⇌ D-Gluconate + NADP+  (cytosol)
   Genes: WP_053204205.1

20. Gluconokinase (GNK), EC 2.7.1.12
   ATP + D-Gluconate → 6-Phospho-D-gluconate + ADP + H+  (cytosol)
   Genes: WP_053204591.1

21. Acetate-CoA ligase (ADP-forming) (ACCOAL), EC 6.2.1.13
   ATP + CoA + Propionate (n-C3:0) → ADP + Phosphate + Propanoyl-CoA  (cytosol)
   Genes: WP_053207162.1

22. N-acetylmuramate 6-phosphate hydrolase (ACM6PH), EC 4.2.1.126
   N-acetylmuramate 6-phosphate + H2O → N-Acetyl-D-glucosamine 6-phosphate + D-Lactate  (cytosol)
   Genes: WP_083459737.1

23. N-acetylglucosamine-6-phosphate deacetylase (AGDC), EC 3.5.1.25
   N-Acetyl-D-glucosamine 6-phosphate + H2O → Acetate + D-Glucosamine 6-phosphate  (cytosol)
   Genes: WP_053205782.1 or WP_053207503.1

24. Glucosamine-6-phosphate deaminase (G6PDA), EC 3.5.99.6
   D-Glucosamine 6-phosphate + H2O → D-Fructose 6-phosphate + Ammonium  (cytosol)
   Genes: WP_053204202.1 or WP_053205643.1

25. D-fructose 6-phosphate phosphatase (F6PP)
   D-Fructose 6-phosphate + H2O → D-Fructose + Phosphate  (cytosol)
   Genes: WP_053203858.1

26. Hexokinase (D-fructose:ATP) (HEX7), EC 2.7.1.4
   ATP + D-Fructose → ADP + D-Fructose 6-phosphate + H+  (cytosol)
   Genes: WP_053205453.1 or WP_053207901.1 or WP_083459995.1

27. Mannose-6-phosphate isomerase (MAN6PI), EC 5.3.1.8
   D-Mannose 6-phosphate ⇌ D-Fructose 6-phosphate  (cytosol)
   Genes: WP_083459903.1 or WP_083460433.1

28. Xylose isomerase (XYLI2), EC 5.3.1.5
   D-Glucose ⇌ D-Fructose  (cytosol)
   Genes: WP_053206912.1

29. N-acetylmannosamine 6-phosphate epimerase (AMANAPEr), EC 5.1.3.9
   N-Acetyl-D-mannosamine 6-phosphate ⇌ N-Acetyl-D-glucosamine 6-phosphate  (cytosol)
   Genes: WP_053204209.1 or WP_053206924.1 or WP_053207883.1 or WP_083459056.1

30. N-Acetylneuraminate lyase (ACNML), EC 4.1.3.3
   N-Acetylneuraminate → N-Acetyl-D-mannosamine + Pyruvate  (cytosol)
   Genes: WP_053202460.1

31. N-acetyl-D-mannosamine kinase (AMANK), EC 2.7.1.60
   N-Acetyl-D-mannosamine + ATP → N-Acetyl-D-mannosamine 6-phosphate + ADP + H+  (cytosol)

32. Adenosine hydrolase (ADNUC), EC 3.2.2.8
   Adenosine + H2O → Adenine + D-Ribose  (cytosol)
   Genes: WP_053204190.1

33. Ribokinase (RBK), EC 2.7.1.15
   ATP + D-Ribose → ADP + H+ + Alpha-D-Ribose 5-phosphate  (cytosol)
   Genes: WP_083459199.1 or WP_083459820.1

34. Ribose 5-phosphate phosphatase (R5PP)
   H2O + Alpha-D-Ribose 5-phosphate → Phosphate + D-Ribose  (cytosol)
   Genes: WP_053203858.1

35. Aldehyde dehydrogenase (phenylacetaldehyde, NAD) (ALDD19xr), EC 1.2.1.5
   H2O + NAD+ + Phenylacetaldehyde ⇌ 2 H+ + NADH + Phenylacetic acid  (cytosol)
   Genes: WP_053204099.1 or WP_053206557.1

36. Aldehyde dehydrogenase (butanal, NAD) (ALDD4)
   Butanal + H2O + NAD+ → Butyrate (n-C4:0) + 2 H+ + NADH  (cytosol)
   Genes: WP_053207003.1

37. Allantoate amidohydrolase (ALLTAMH), EC 3.5.3.9
   Allantoate + 2 H+ + 2 H2O → CO2 + 2 Ammonium + (-)-Ureidoglycolate  (cytosol)
   Genes: WP_053204316.1 or WP_053206507.1 or WP_053206655.1

38. Altronate hydrolase (ALTRH), EC 4.2.1.7
   D-Altronate → 2-Dehydro-3-deoxy-D-gluconate + H2O  (cytosol)
   Genes: WP_053205641.1

39. 2-dehydro-3-deoxygluconokinase (DDGLK), EC 2.7.1.45
   2-Dehydro-3-deoxy-D-gluconate + ATP → 2-Dehydro-3-deoxy-D-gluconate 6-phosphate + ADP + H+  (cytosol)
   Genes: WP_053203052.1

40. L-fucose isomerase (ARABDI), EC 5.3.1.3
   D Arabinose ⇌ D-Ribulose  (cytosol)

41. L-arabinose isomerase (ARAI), EC 5.3.1.4
   L-Arabinose ⇌ L-Ribulose  (cytosol)
   Genes: WP_053203883.1

42. L-ribulokinase (L-ribulose) (RBK_L1), EC 2.7.1.16
   ATP + L-Ribulose → ADP + H+ + L-Ribulose 5-phosphate  (cytosol)
   Genes: WP_053203885.1 or WP_053208101.1

43. L-ribulose-phosphate 4-epimerase (RBP4E), EC 5.1.3.4
   L-Ribulose 5-phosphate ⇌ D-Xylulose 5-phosphate  (cytosol)
   Genes: WP_053203884.1

44. Arginine deiminase (ARGDr), EC 3.5.3.6
   L-Arginine + H2O → L-Citrulline + Ammonium  (cytosol)
   Genes: WP_053203864.1 or WP_053204631.1

45. 6-phospho-beta-glucosidase (BGLA1)
   H2O + 6pgg c → D-Glucose 6-phosphate + D-Glucose  (cytosol)
   Genes: WP_053208182.1

46. Phosphoglucomutase (PGMT), EC 5.4.2.5
   D-Glucose 1-phosphate ⇌ D-Glucose 6-phosphate  (cytosol)
   Genes: WP_053205367.1 or WP_083460235.1

47. Alpha,alpha-trehalose-phosphate synthase (UDP-forming) (TRE6PS), EC 2.4.1.15
   D-Glucose 6-phosphate + UDPglucose → H+ + Alpha,alpha'-Trehalose 6-phosphate + UDP  (cytosol)
   Genes: WP_053204702.1

48. Trehalose-phosphatase (TRE6PP), EC 3.1.3.12
   H2O + Alpha,alpha'-Trehalose 6-phosphate → Phosphate + Trehalose  (cytosol)

49. Maltose trehalose isomerase (MTI), EC 5.4.99.16
   Trehalose ⇌ Maltose  (cytosol)
   Genes: WP_053205191.1 or WP_083459834.1

50. Alpha,alpha-trehalase (TREH), EC 3.2.1.28
   H2O + Trehalose → 2 D-Glucose  (cytosol)
   Genes: WP_083459914.1

51. 3,5-cyclic-nucleotide phosphodiesterase (CDGUNPD)
   H2O + Cyclic diguanosine monophosphate → H+ + 5-Phosphoguanylyl(3->5)guanosine  (cytosol)
   Genes: WP_053204281.1 or WP_053207387.1 or WP_083459762.1 or WP_083459849.1

52. Cytidine hydrolase (CYTDH), EC 3.2.2.8
   Cytidine + H2O → Cytosine + D-Ribose  (cytosol)
   Genes: WP_053202521.1 or WP_053204190.1

53. L-fucose isomerase (FCI), EC 5.3.1.3
   L-Fucose ⇌ L-fuculose  (cytosol)
   Genes: WP_053208100.1

54. L-fuculokinase (FCLK), EC 2.7.1.51
   ATP + L-fuculose → ADP + L-Fuculose 1-phosphate + H+  (cytosol)

55. L-fuculose 1-phosphate aldolase (FCLPA), EC 4.1.2.17
   L-Fuculose 1-phosphate ⇌ Dihydroxyacetone phosphate + L-Lactaldehyde  (cytosol)
   Genes: WP_053205447.1 or WP_083459584.1

56. Alkaline phosphatase (ALKP), EC 3.1.3.2
   Dihydroxyacetone phosphate + H2O → Dihydroxyacetone + Phosphate  (cytosol)

57. Rhamnulose-1-phosphate aldolase (RMPA), EC 4.1.2.19
   L-Rhamnulose 1-phosphate ⇌ Dihydroxyacetone phosphate + L-Lactaldehyde  (cytosol)

58. Tagatose-bisphosphate aldolase (TGBPA), EC 4.1.2.40
   D-Tagatose 1,6-biphosphate ⇌ Dihydroxyacetone phosphate + Glyceraldehyde 3-phosphate  (cytosol)

59. Lactaldehyde dehydrogenase (LCADi), EC 1.2.1.22
   H2O + L-Lactaldehyde + NAD+ → 2 H+ + L-Lactate + NADH  (cytosol)
   Genes: WP_053204099.1 or WP_053207003.1

60. Beta-fructofuranosidase (FFSD), EC 3.2.1.26
   H2O + Sucrose 6-phosphate → D-Fructose + D-Glucose 6-phosphate  (cytosol)
   Genes: WP_083459875.1

61. Fructose-1-phosphate kinase (FRUK), EC 2.7.1.56
   ATP + D-Fructose 1-phosphate → ADP + D-Fructose 1,6-bisphosphate + H+  (cytosol)
   Genes: WP_053204661.1

62. Galactarate dehydratase (GALCTD), EC 4.2.1.42
   D-Galactarate → 5-Dehydro-4-deoxy-D-glucarate + H2O  (cytosol)
   Genes: WP_053205641.1

63. 5-dehydro-4-deoxyglucarate aldolase (GLCRAL), EC 4.1.2.20
   5-Dehydro-4-deoxy-D-glucarate → 2-Hydroxy-3-oxopropanoate + Pyruvate  (cytosol)
   Genes: WP_053205684.1

64. Hydroxypyruvate isomerase (HPYRI), EC 5.3.1.22
   Hydroxypyruvate ⇌ 2-Hydroxy-3-oxopropanoate  (cytosol)
   Genes: WP_053207928.1

65. Tartronate semialdehyde reductase (TRSARr), EC 1.1.1.60
   2-Hydroxy-3-oxopropanoate + H+ + NADH ⇌ (R)-Glycerate + NAD+  (cytosol)
   Genes: WP_053207554.1 or WP_053207907.1

66. L-galactonate oxidoreductase (GALCTLO), EC 1.1.1.
   L-Galactonate + NAD+ → H+ + NADH + D-Tagaturonate  (cytosol)
   Genes: WP_053202444.1 or WP_053202605.1 or WP_053204426.1 or WP_083460192.1

67. Tagaturonate reductase (TAGURr), EC 1.1.1.58
   D-Altronate + NAD+ ⇌ H+ + NADH + D-Tagaturonate  (cytosol)

68. A-galactosidase (melibiose) (GALS3), EC 3.2.1.22
   H2O + Melibiose → D-Galactose + D-Glucose  (cytosol)
   Genes: WP_053207238.1 or WP_053207850.1

69. Galactokinase (GALKr), EC 2.7.1.6
   ATP + D-Galactose ⇌ ADP + Alpha-D-Galactose 1-phosphate + H+  (cytosol)
   Genes: WP_083460238.1

70. Glucarate dehydratase (GLCRD), EC 4.2.1.40
   D-Glucarate → 5-Dehydro-4-deoxy-D-glucarate + H2O  (cytosol)
   Genes: WP_053203341.1

71. Galactitol-1-phosphate dehydrogenase (GLTPD), EC 1.1.1.251, 1.1.1.
   Galactitol 1-phosphate + NAD+ ⇌ H+ + NADH + D-Tagatose 6-phosphate  (cytosol)
   Genes: WP_053202444.1

72. Phosphofructokinase (PFK_2), EC 2.7.1.56
   ATP + D-Tagatose 6-phosphate → ADP + H+ + D-Tagatose 1,6-biphosphate  (cytosol)
   Genes: WP_053204661.1 or WP_053205982.1

73. Glucuronate isomerase (D-glucuronate) (GUI1), EC 5.3.1.12
   D-Glucuronate ⇌ D-Fructuronate  (cytosol)

74. Mannonate oxidoreductase (MANAO), EC 1.1.1.57
   D-Mannonate + NAD+ ⇌ D-Fructuronate + H+ + NADH  (cytosol)
   Genes: WP_053205640.1

75. Hydroxypyruvate reductase (NADH) (HPYRRx), EC 1.1.1.81
   H+ + Hydroxypyruvate + NADH → (R)-Glycerate + NAD+  (cytosol)
   Genes: WP_053204212.1

76. Ketoinositol reductase (INOSR)
   Myo-Inositol + NADP+ ⇌ H+ + NADPH + 2-Inosose  (cytosol)
   Genes: WP_053207301.1 or WP_083459939.1

77. B-galactosidase (LACZ), EC 3.2.1.23
   H2O + Lactose → D-Galactose + D-Glucose  (cytosol)
   Genes: WP_053205819.1 or WP_053207328.1

78. B-galactosidase (LACZpp), EC 3.2.1.23
   H2O + Lactose → D-Galactose + D-Glucose  (periplasm)
   Genes: WP_053206198.1

79. Malate decarboxylating oxidoreductase (decarboxylating) (MALDDH), EC 1.1.1.83
   D-Malate + NAD+ → CO2 + NADH + Pyruvate  (cytosol)
   Genes: WP_053203432.1

80. Maltodextrin glucosidase (maltoheptaose) (MLTG5), EC 3.2.1.20
   H2O + Maltoheptaose → D-Glucose + Maltohexaose  (cytosol)
   Genes: WP_053207850.1

81. Maltodextrin glucosidase (maltohexaose) (MLTG4), EC 3.2.1.20
   H2O + Maltohexaose → D-Glucose + Maltopentaose  (cytosol)
   Genes: WP_053207850.1

82. Maltodextrin glucosidase (maltopentaose) (MLTG3), EC 3.2.1.74
   H2O + Maltopentaose → D-Glucose + Maltotetraose  (cytosol)
   Genes: WP_053207850.1

83. Maltodextrin glucosidase (maltotetraose) (MLTG2)
   H2O + Maltotetraose → D-Glucose + Maltotriose  (cytosol)
   Genes: WP_053207850.1

84. Maltodextrin glucosidase (maltotriose) (MLTG1), EC 3.2.1.20
   H2O + Maltotriose → D-Glucose + Maltose  (cytosol)
   Genes: WP_053207850.1

85. Methylmalonyl-CoA mutase (MMM2), EC 5.4.99.2
   Succinyl-CoA → (R)-Methylmalonyl-CoA  (cytosol)
   Genes: WP_053207034.1 and WP_053207119.1

86. Methylmalonyl-CoA epimerase (MME), EC 5.1.99.1
   (R)-Methylmalonyl-CoA ⇌ (S)-Methylmalonyl-CoA  (cytosol)
   Genes: WP_053202927.1 or WP_053205126.1

87. D-mannonate hydrolyase (MNNH), EC 4.2.1.8
   D-Mannonate → 2-Dehydro-3-deoxy-D-gluconate + H2O  (cytosol)
   Genes: WP_053202887.1

88. Ring 1,2-phenylacetyl-CoA epoxidase (NADPH) (PACCOAE)
   H+ + NADPH + O2 + Phenylacetyl-CoA → H2O + NADP+ + Ring 1,2-epoxyphenylacetyl-CoA  (cytosol)

89. Ring 1,2-epoxyphenylacetyl-CoA isomerase (oxepin-CoA forming) (REPHACCOAI)
   Ring 1,2-epoxyphenylacetyl-CoA ⇌ 2-oxepin-2(3H)-ylideneacetyl-CoA  (cytosol)
   Genes: WP_083459456.1

90. Oxepin-CoA hydrolase/ 3-oxo-5,6-dehydrosuberyl-CoA semialdehyde dehydrogenase (NADP+) (OXCOAHDH)
   2-oxepin-2(3H)-ylideneacetyl-CoA + 2 H2O + NADP+ → 3-oxo-5,6-dehydrosuberyl-CoA + 2 H+ + NADPH  (cytosol)
   Genes: WP_053207214.1

91. 3-oxo-5,6-dehydrosuberyl-CoA thiolase (OXDHCOAT), EC 2.3.1.223
   3-oxo-5,6-dehydrosuberyl-CoA + CoA → 2,3-dehydroadipyl-CoA + Acetyl-CoA  (cytosol)
   Genes: WP_053206462.1 and WP_083459456.1

92. 2,3-dehydroadipyl-CoA hydratase (DHACOAH), EC 4.2.1.17
   2,3-dehydroadipyl-CoA + H2O ⇌ (3S)-3-Hydroxyadipyl-CoA  (cytosol)
   Genes: WP_053202782.1

93. 3-hydroxyadipyl-CoA dehydrogenase (NAD+) (HADPCOADH3), EC 1.1.1.35
   (3S)-3-Hydroxyadipyl-CoA + NAD+ ⇌ H+ + NADH + 3-Oxoadipyl-CoA  (cytosol)
   Genes: WP_053205145.1

94. Phosphoglycolate phosphatase (PGLYCP), EC 3.1.3.18
   2-Phosphoglycolate + H2O → Glycolate + Phosphate  (cytosol)
   Genes: WP_053205367.1 or WP_053206572.1 or WP_053207778.1

95. Glycolate oxidase (GLYCTO2)
   Glycolate + Ubiquinone-8 → Glyoxylate + Ubiquinol-8  (cytosol)
   Genes: WP_083459524.1 or (WP_053206449.1 and WP_053206450.1) or (WP_053206448.1 and WP_053206449.1 and WP_053206450.1)

96. Glycolate oxidase (GLYCTO3)
   Glycolate + Menaquinone 8 → Glyoxylate + Menaquinol 8  (cytosol)
   Genes: WP_083459524.1 or (WP_053206449.1 and WP_053206450.1) or (WP_053206448.1 and WP_053206449.1 and WP_053206450.1)

97. Glycolate oxidase (GLYCTO4)
   2-Demethylmenaquinone 8 + Glycolate → 2-Demethylmenaquinol 8 + Glyoxylate  (cytosol)
   Genes: WP_083459524.1 or (WP_053206449.1 and WP_053206450.1) or (WP_053206448.1 and WP_053206449.1 and WP_053206450.1)

98. Phosphomannomutase (PMANM), EC 5.4.2.8
   D-Mannose 1-phosphate ⇌ D-Mannose 6-phosphate  (cytosol)
   Genes: WP_053206333.1 or WP_053206999.1 or WP_053208232.1 or WP_083459903.1

99. Mannose 6-phosphate phosphatase (MN6PP)
   H2O + D-Mannose 6-phosphate → D-Mannose + Phosphate  (cytosol)
   Genes: WP_053203858.1 or WP_083460411.1

100. Hexokinase (D-mannose:ATP) (HEX4), EC 2.7.1.7
   ATP + D-Mannose → ADP + H+ + D-Mannose 6-phosphate  (cytosol)
   Genes: WP_083459995.1

101. Phosphopentomutase 2 (deoxyribose) (PPM2), EC 5.4.2.7
   2-Deoxy-D-ribose 1-phosphate ⇌ 2-Deoxy-D-ribose 5-phosphate  (cytosol)

102. Deoxyribose-phosphate aldolase (DRPA), EC 4.1.2.4
   2-Deoxy-D-ribose 5-phosphate → Acetaldehyde + Glyceraldehyde 3-phosphate  (cytosol)
   Genes: WP_053207051.1

103. L-rhamnose isomerase (RMI), EC 5.3.1.14
   L-Rhamnose ⇌ L-Rhamnulose  (cytosol)
   Genes: WP_083459672.1

104. Rhamnulokinase (RMK), EC 2.7.1.5
   ATP + L-Rhamnulose → ADP + H+ + L-Rhamnulose 1-phosphate  (cytosol)
   Genes: WP_053204291.1 or WP_053204555.1

105. Sucrose hydrolyzing enzyme (SUCR), EC 3.2.1.48
   H2O + Sucrose → D-Fructose + D-Glucose  (cytosol)
   Genes: WP_083459875.1

106. Alpha,alpha-trehalase (periplasm) (TREHpp), EC 3.2.1.28
   H2O + Trehalose → 2 D-Glucose  (periplasm)

107. UDPglucose 4-epimerase (UDPG4E), EC 5.1.3.2
   UDPglucose ⇌ UDPgalactose  (cytosol)
   Genes: WP_053206211.1 or WP_053207296.1 or WP_053207366.1 or WP_083459902.1 or WP_083459905.1 or WP_083459911.1 or WP_083460000.1

108. Uridine hydrolase (URIH), EC 3.2.2.3
   H2O + Uridine → D-Ribose + Uracil  (cytosol)
   Genes: WP_053202521.1 or WP_053204190.1

109. Xylose isomerase (XYLI1), EC 5.3.1.5
   D-Xylose ⇌ D-Xylulose  (cytosol)
   Genes: WP_053206912.1

110. Xylulokinase (XYLK), EC 2.7.1.17
   ATP + D-Xylulose → ADP + H+ + D-Xylulose 5-phosphate  (cytosol)
   Genes: WP_053205448.1 or WP_053205753.1 or WP_083460441.1

111. Formyl-CoA Transferase (FORCT), EC 2.8.3.16
   Formyl-CoA + Oxalate ⇌ Formate + Oxalyl-CoA  (cytosol)
   Genes: WP_053202313.1

112. Oxalyl-CoA decarboxylase (OXCDC), EC 4.1.1.8
   H+ + Oxalyl-CoA → CO2 + Formyl-CoA  (cytosol)

113. Glycerol-3-phosphatase (G3PT), EC 3.1.3.21
   Glycerol 3-phosphate + H2O → Glycerol + Phosphate  (cytosol)
   Genes: WP_053203858.1 or WP_053206752.1

114. Glycerol kinase (GLYK), EC 2.7.1.30
   ATP + Glycerol → ADP + Glycerol 3-phosphate + H+  (cytosol)
   Genes: WP_053203271.1